Organism: Hymenobacter jejuensis. Proteins placed by automatic annotation (unreviewed entries).

Sub-pathway: IMP from hypoxanthine
Step 1 of 1: hypoxanthine phosphoribosyltransferase (EC 2.4.2.8). Genes: hpt (FHG12_04070, A0A5B8A6M1)
  IMP + diphosphate = hypoxanthine + 5-phospho-alpha-D-ribose 1-diphosphate [RHEA:17973]
  GMP + diphosphate = guanine + 5-phospho-alpha-D-ribose 1-diphosphate [RHEA:25424]

Pathway: IMP biosynthesis via salvage pathway (purine metabolism) in Hymenobacter jejuensis.
